A KEGG organism pathway
Organism: Pongo abelii (Sumatran orangutan) (Eukaryotes > Animals > Mammals > Primates)
Projected from a reference pathway through KEGG orthologs, so not all of it need apply to this organism.

Interactions and regulation:
CD86/CD80 activates CD28.
100438181 [MHC2] group (100438181 [MHC2], 100442586 [MHC2], 100442956 [MHC2], POAB-DQA1, 100444477 [MHC2], 100448112 [MHC2], 100448477 [MHC2], 100452885 [MHC2], 100453254 [MHC2], 100456477 [MHC2], POAB-DQB1, 100458290 [MHC2], 100460187 [MHC2]) activates 112128523 [TRBV].
DKFZP469M1914 group (DKFZP469M1914, DKFZP469I0912, 100432875 [MHC1], 100435133 [MHC1], 100435866 [MHC1], 100438533 [MHC1], 100440558 [MHC1], 100449631 [MHC1], 100450716 [MHC1], 100456603 [MHC1]) activates 112128523 [TRBV].

Genes:
CPE (100458397): carboxypeptidase E [K01294; EC 3.4.17.10]
GZMB (100432682): granzyme B isoform X1 [K01353; EC 3.4.21.79]
GAD1 (100173252): glutamate decarboxylase 1 [K01580; EC 4.1.1.15]
GAD2 (100437788): glutamate decarboxylase 2 [K01580; EC 4.1.1.15]
TNF (100447558): tumor necrosis factor [K03156]
HSPD1 (100174117): 60 kDa heat shock protein, mitochondrial precursor [K04077; EC 5.6.1.7]
IL1A (100454009): interleukin-1 alpha [K04383]
FASLG (100461418): tumor necrosis factor ligand superfamily member 6 isoform X1 [K04389]
IL1B (100454379): interleukin-1 beta [K04519]
IFNG (100444043): interferon gamma [K04687]
IL12A (100444807): interleukin-12 subunit alpha [K05406]
CD80 (100441390): T-lymphocyte activation antigen CD80 [K05412]
CD86 (100432838): T-lymphocyte activation antigen CD86 isoform X1 [K05413]
IL12B (100435254): interleukin-12 subunit beta isoform X1 [K05425]
IL2 (100455248): interleukin-2 [K05429]
LTA (100446211): lymphotoxin-alpha [K05468]
CD28 (100450920): T-cell-specific surface glycoprotein CD28 isoform X2 [K06470]
DKFZP469M1914 (100173719): major histocompatibility complex, class I, C precursor [K06751]
DKFZP469I0912 (100189734): DKFZP469I0912 protein isoform X1 [K06751]
100432875: HLA class I histocompatibility antigen, alpha chain F isoform X1 [K06751]
100435133: saoe class I histocompatibility antigen, A alpha chain-like [K06751]
100435866: popy Class I histocompatibility antigen, A-1 alpha chain [K06751]
100438533: patr class I histocompatibility antigen, B-2 alpha chain isoform X1 [K06751]
100440558: popy class I histocompatibility antigen, alpha chain E isoform X3 [K06751]
100449631: LOW QUALITY PROTEIN: patr class I histocompatibility antigen, A-126 alpha chain-like [K06751]
100450716: HLA class I histocompatibility antigen, alpha chain G isoform X1 [K06751]
100452132: class I histocompatibility antigen, Gogo-B*0102 alpha chain isoform X1 [K06751]
100456603: LOW QUALITY PROTEIN: patr class I histocompatibility antigen, A-126 alpha chain-like [K06751]
100438181: HLA class II histocompatibility antigen, DP alpha 1 chain [K06752]
100442225: HLA class II histocompatibility antigen, DRB1-4 beta chain isoform X1 [K06752]
100442586: HLA class II histocompatibility antigen, DQ beta 2 chain isoform X1 [K06752]
100442956: HLA class II histocompatibility antigen, DQ alpha 2 chain [K06752]
POAB-DQA1 (100443317): HLA class II histocompatibility antigen, DQ alpha 2 chain [K06752]
100443682: HLA class II histocompatibility antigen, DO beta chain [K06752]
100443747: HLA class II histocompatibility antigen, DRB1-9 beta chain isoform X1 [K06752]
100444477: HLA class II histocompatibility antigen, DP beta 1 chain isoform X1 [K06752]
100448112: HLA class II histocompatibility antigen, DM alpha chain isoform X1 [K06752]
100448477: HLA class II histocompatibility antigen, DM beta chain [K06752]
100449199: LOW QUALITY PROTEIN: RLA class II histocompatibility antigen, DP alpha-1 chain-like [K06752]
100452885: MHC class II antigen [K06752]
100453254: HLA class II histocompatibility antigen, DRB1-11 beta chain isoform X1 [K06752]
100456477: HLA class II histocompatibility antigen, DR beta 5 chain isoform X1 [K06752]
100456830: HLA class II histocompatibility antigen, DR beta 4 chain-like [K06752]
POAB-DQB1 (100457574): HLA class II histocompatibility antigen, DQ beta 1 chain isoform X3 [K06752]
100458290: HLA class II histocompatibility antigen, DO alpha chain [K06752]
100460187: HLA class II histocompatibility antigen, DR alpha chain [K06752]
PTPRN (100172921): receptor-type tyrosine-protein phosphatase-like N precursor [K07817; EC 3.1.3.48]
PTPRN2 (100438634): receptor-type tyrosine-protein phosphatase N2 isoform X1 [K07817; EC 3.1.3.48]
PRF1 (100452870): perforin 1 [K07818]
112128523: T-cell receptor beta chain V region [K10785]
ICA1 (100171501): islet cell auto antigen 1 [K19863]

The pathway described above: Type I diabetes mellitus - Pongo abelii (Sumatran orangutan)
KEGG pathway pon04940
Class: Human Diseases > Endocrine and metabolic disease
